Protein homeostasis > protein quality control > ER Quality Control (ERQC) machinery > calnexin/calreticulin chaperone system > CNX-CRT cycle
Brachypodium distachyon, MapMan bin assignment (PLAZA 5.0)

Identifier: 19.1.1.1.1
Parent bin: Protein homeostasis > protein quality control > ER Quality Control (ERQC) machinery > calnexin/calreticulin chaperone system
Child terms with annotated genes: Protein homeostasis > protein quality control > ER Quality Control (ERQC) machinery > calnexin/calreticulin chaperone system > CNX-CRT cycle > lectin chaperone (CNX) (2); Protein homeostasis > protein quality control > ER Quality Control (ERQC) machinery > calnexin/calreticulin chaperone system > CNX-CRT cycle > lectin chaperone (CRT) (3)

Protein homeostasis > protein quality control > ER Quality Control (ERQC) machinery > calnexin/calreticulin chaperone system > CNX-CRT cycle > lectin chaperone (CNX) (2):
- LOC100821705 (calnexin homolog)
- LOC100845791 (calnexin homolog)

Protein homeostasis > protein quality control > ER Quality Control (ERQC) machinery > calnexin/calreticulin chaperone system > CNX-CRT cycle > lectin chaperone (CRT) (3):
- LOC100841311 (calreticulin)
- LOC100837158 (calreticulin-3)
- LOC100838375 (calreticulin-3)
